Organism: Arabidopsis thaliana
Source: MapMan bin assignment (MapMan store resource 532)

Genes assigned to this bin (2):
- AT3G63460 (transducin family protein / WD-40 repeat family protein)
- AT1G18830 (Transducin/WD40 repeat-like superfamily protein)

MapMan bin: Vesicle trafficking > anterograde trafficking > Coat protein II (COPII) coatomer machinery > coat protein complex > scaffolding component Sec31
Identifier: 22.1.1.1.2
Parent bin: Vesicle trafficking > anterograde trafficking > Coat protein II (COPII) coatomer machinery > coat protein complex
